Pathway: Streptomycin biosynthesis - Apilactobacillus bombintestini
KEGG pathway abom00521
Organism: Apilactobacillus bombintestini (Prokaryotes > Bacteria > Bacilli > Apilactobacillus)
Projected from a reference pathway through KEGG orthologs, so not all of it need apply to this organism.
Class: Metabolism > Biosynthesis of other secondary metabolites

## Reactions
D-Glucose 1-phosphate <=> D-Glucose 6-phosphate (R08639, EC 5.4.2.2). Catalysed by phosphoglucomutase: D7I45_01220.
D-Glucose => D-Glucose 6-phosphate. ATP + D-Glucose <=> ADP + D-Glucose 6-phosphate (R00299, EC 2.7.1.2). Catalysed by glucokinase: D7I45_03410.
